EMBL GEMs Pseudomonas pohangensis DSM 17875: Glycine, serine and threonine metabolism
Organism: Pseudomonas pohangensis DSM 17875
3 reactions and 1 gene.
The model file names no subsystems; reactions are grouped by the subsystem or pathway that their identifiers have in BiGG, VMH, KEGG or MetaCyc, so a group may be only a fragment of its pathway.

1. Betaine-homocysteine S-methyltransferase, EC 2.1.1.5
   Glycine betaine + L-Homocysteine -> L-Methionine + N,N-Dimethylglycine  (cytosol)

2. DMGDH
   FAD + H2O + N,N-Dimethylglycine <-> FADH2 + Formaldehyde + Sarcosine  (cytosol)

3. SER AL, EC 4.3.1.19
   L-Serine -> H+ + Pyruvate + Ammonia  (cytosol)
   Genes: WP_090197216.1